Organism: Parasphingopyxis lamellibrachiae. Proteins placed by automatic annotation (unreviewed entries).

Sub-pathway: (S)-tetrahydrodipicolinate from L-aspartate
Step 1 of 4: aspartate kinase (EC 2.7.2.4). Genes: DFR46_2751 (A0A3D9FIT2)
  L-aspartate + ATP = 4-phospho-L-aspartate + ADP [RHEA:23776]
Step 2 of 4: aspartate-semialdehyde dehydrogenase (EC 1.2.1.11). Genes: asd (DFR46_0472, A0A3D9FCT8)
  L-aspartate 4-semialdehyde + phosphate + NADP(+) = 4-phospho-L-aspartate + NADPH + H(+) [RHEA:24284]
Step 3 of 4: 4-hydroxy-tetrahydrodipicolinate synthase (EC 4.3.3.7). Genes: dapA (DFR46_0615, A0A3D9FDH7)
  L-aspartate 4-semialdehyde + pyruvate = (2S,4S)-4-hydroxy-2,3,4,5-tetrahydrodipicolinate + H2O + H(+) [RHEA:34171]
Step 4 of 4: 4-hydroxy-tetrahydrodipicolinate reductase (EC 1.17.1.8). Genes: dapB (DFR46_2791, A0A3D9FJH3)
  (S)-2,3,4,5-tetrahydrodipicolinate + NAD(+) + H2O = (2S,4S)-4-hydroxy-2,3,4,5-tetrahydrodipicolinate + NADH + H(+) [RHEA:35323]
  (S)-2,3,4,5-tetrahydrodipicolinate + NADP(+) + H2O = (2S,4S)-4-hydroxy-2,3,4,5-tetrahydrodipicolinate + NADPH + H(+) [RHEA:35331]

Sub-pathway: LL-2,6-diaminopimelate from (S)-tetrahydrodipicolinate (succinylase route)
Step 1 of 3: 2,3,4,5-tetrahydropyridine-2,6-dicarboxylate N-succinyltransferase (EC 2.3.1.117). Genes: dapD (DFR46_2233, A0A3D9FHC4)
  (S)-2,3,4,5-tetrahydrodipicolinate + succinyl-CoA + H2O = (S)-2-succinylamino-6-oxoheptanedioate + CoA [RHEA:17325]
Step 3 of 3: succinyl-diaminopimelate desuccinylase (EC 3.5.1.18). Genes: dapE (DFR46_0320, A0A3D9FCM3)
  N-succinyl-(2S,6S)-2,6-diaminopimelate + H2O = (2S,6S)-2,6-diaminopimelate + succinate [RHEA:22608]

Sub-pathway: DL-2,6-diaminopimelate from LL-2,6-diaminopimelate
Step 1 of 1: diaminopimelate epimerase (EC 5.1.1.7). Genes: dapF (DFR46_0465, A0A3D9FEJ7)
  (2S,6S)-2,6-diaminopimelate = meso-2,6-diaminopimelate [RHEA:15393]

Sub-pathway: L-lysine from DL-2,6-diaminopimelate
Step 1 of 1: diaminopimelate decarboxylase (EC 4.1.1.20). Genes: lysA (DFR46_2237, A0A3D9FHS2)
  meso-2,6-diaminopimelate + H(+) = L-lysine + CO2 [RHEA:15101]

Pathway: L-lysine biosynthesis via DAP pathway (amino-acid biosynthesis) in Parasphingopyxis lamellibrachiae.
